Fatty acid biosynthesis in Bordetella flabilis
Subsystem of 463014.3 (emmamglass/ProbioticsAndWomensHealth), a genome-scale metabolic model of Bordetella flabilis. It holds 42 reactions and 71 genes.
The model file names no subsystems; reactions are grouped by the subsystem or pathway that their identifiers have in BiGG, VMH, KEGG or MetaCyc, so a group may be only a fragment of its pathway.
Identifiers like bfz:BAU07_19820 are KEGG genes, often of other species, which seem to stand in for this genome's matching genes.

reaction | equation | compartment | EC | gene rule | PMID
Acyl-Coenzyme A Ligase | CoA + Palmitate + ATP => AMP + Palmitoyl-CoA + PPi + H+ | cytosol | 6.2.1.3 | bfz:BAU07_19820 or bbh:BN112_2778 or bpe:BP0532 or bfz:BAU07_12970 or bfz:BAU07_06095 or bfz:BAU07_01905 or bfz:BAU07_13980 or bfz:BAU07_24375 or bgm:CAL15_20670 or bxe:Bxe_C0867 or bma:BMA1134 or mpt:Mpe_A2687 or fmo:C4N19_11830 or stsi:A4E84_36495 | -
Fatty-Acid Synthase | (R)-3-Hydroxyoctanoyl-[acyl-carrier protein] <=> (2E)-Octenoyl-[acp] + H2O | cytosol | 2.3.1.85, 2.3.1.86, 4.2.1.58 | rgl:CS053_06415 or bfz:BAU07_15055 | -
Trans Oct-2-Enoyl-[Acp] Reductase | NAD + Octanoyl-ACP <=> NADH + H+ + (2E)-Octenoyl-[acp] | cytosol | 1.3.1.9, 2.3.1.86 | bfz:BAU07_12575 or bfz:BAU07_22340 | -
Enoyl-[Acyl-Carrier-Protein] Reductase (Nadph) (N-C8:0) | NADPH + H+ + (2E)-Octenoyl-[acp] <=> NADP + Octanoyl-ACP | cytosol | 1.3.1.10, 1.3.1.39, 2.3.1.85 | bfz:BAU07_22340 | -
3-oxo-decanoyl-[acyl-carrier protein] synthase | Octanoyl-ACP + Malonyl-acyl-carrierprotein- <=> CO2 + 3-oxodecanoyl-acp + ACP | cytosol | 2.3.1.179, 2.3.1.180, 2.3.1.41 | fjo:Fjoh_4313 or bfz:BAU07_16460 or bfz:BAU07_16445 or aok:A3BBH6_12050 or dvn:HQ394_00695 or mum:FCL38_13010 or bfz:BAU07_18235 | -
(3R)-3-Hydroxydecanoyl-[acyl-carrier-protein]:NADP+ oxidoreductase | NADP + (R)-3-Hydroxydecanoyl-[acyl-carrier protein] <=> 3-oxodecanoyl-acp + NADPH + H+ | cytosol | 1.1.1.100, 2.3.1.85, 2.3.1.86 | mphl:MPHLCCUG_04234 or erf:FIU90_09085 or psub:Pelsub_P0924 or bfz:BAU07_10895 or bfz:BAU07_13805 or rch:RUM_12670 or bfm:BP422_23810 or bfz:BAU07_12805 or orm:HTY61_00400 or bfz:BAU07_18245 or ilo:IL1340 or tti:THITH_04725 or dwd:DSCW_59060 or eba:ebA5300 or bfz:BAU07_04200 or lcv:FBA2_05595 or bfz:BAU07_11020 or bfz:BAU07_12870 or sta:STHERM_c04220 or drc:G0Q07_19920 or bfz:BAU07_11205 or lagg:B0E33_08345 or hhb:Hhub_2362 or age:AA314_06470 or rer:RER_51740 or bfz:BAU07_09060 or pfg:AB870_06345 or bgm:CAL15_21985 or mno:Mnod_3437 or azt:TSH58p_31900 or bfz:BAU07_16455 or bfz:BAU07_10885 or plw:D5F53_31075 or pao:Pat9b_3484 or zmi:ZCP4_0507 or bfz:BAU07_03095 or bfz:BAU07_09235 or bfz:BAU07_01175 | -
3-oxo-hexanoyl-[acyl-carrier protein] synthase | Butyryl-ACP + Malonyl-acyl-carrierprotein- <=> CO2 + 3-Oxohexanoyl-[acp] + ACP | cytosol | 2.3.1.179, 2.3.1.180, 2.3.1.41 | fjo:Fjoh_4313 or bfz:BAU07_16460 or bfz:BAU07_16445 or aok:A3BBH6_12050 or dvn:HQ394_00695 or mum:FCL38_13010 or bfz:BAU07_18235 | -
3-Hydroxyhexanoyl-[Acyl-Carrier Protein] Reductase | NADP + D-3-Hydroxyhexanoyl-[acp] <=> 3-Oxohexanoyl-[acp] + NADPH | cytosol | 1.1.1.100, 2.3.1.85, 2.3.1.86 | mphl:MPHLCCUG_04234 or erf:FIU90_09085 or psub:Pelsub_P0924 or bfz:BAU07_10895 or bfz:BAU07_13805 or rch:RUM_12670 or bfm:BP422_23810 or bfz:BAU07_12805 or orm:HTY61_00400 or bfz:BAU07_18245 or ilo:IL1340 or tti:THITH_04725 or dwd:DSCW_59060 or eba:ebA5300 or bfz:BAU07_04200 or lcv:FBA2_05595 or bfz:BAU07_11020 or bfz:BAU07_12870 or sta:STHERM_c04220 or drc:G0Q07_19920 or bfz:BAU07_11205 or lagg:B0E33_08345 or hhb:Hhub_2362 or age:AA314_06470 or rer:RER_51740 or bfz:BAU07_09060 or pfg:AB870_06345 or bgm:CAL15_21985 or mno:Mnod_3437 or azt:TSH58p_31900 or bfz:BAU07_16455 or bfz:BAU07_10885 or plw:D5F53_31075 or pao:Pat9b_3484 or zmi:ZCP4_0507 or bfz:BAU07_03095 or bfz:BAU07_09235 or bfz:BAU07_01175 | -
3-oxoacyl-[acyl-carrier-protein] synthase | Myristoyl-ACP + Malonyl-acyl-carrierprotein- <=> CO2 + 3-oxohexadecanoyl-acp + ACP | cytosol | 2.3.1.179, 2.3.1.180, 2.3.1.41 | fjo:Fjoh_4313 or bfz:BAU07_16460 or bfz:BAU07_16445 or aok:A3BBH6_12050 or dvn:HQ394_00695 or mum:FCL38_13010 or bfz:BAU07_18235 | -
(3R)-3-Hydroxypalmitoyl-[acyl-carrier-protein]:NADP+ oxidoreductase | NADP + 2 H+ + R-3-hydroxypalmitoyl-acyl-carrierprotein- <=> 3-oxohexadecanoyl-acp + NADPH | cytosol | 1.1.1.100, 2.3.1.85, 2.3.1.86 | mphl:MPHLCCUG_04234 or erf:FIU90_09085 or psub:Pelsub_P0924 or bfz:BAU07_10895 or bfz:BAU07_13805 or rch:RUM_12670 or bfm:BP422_23810 or bfz:BAU07_12805 or orm:HTY61_00400 or bfz:BAU07_18245 or ilo:IL1340 or tti:THITH_04725 or dwd:DSCW_59060 or eba:ebA5300 or bfz:BAU07_04200 or lcv:FBA2_05595 or bfz:BAU07_11020 or bfz:BAU07_12870 or sta:STHERM_c04220 or drc:G0Q07_19920 or bfz:BAU07_11205 or lagg:B0E33_08345 or hhb:Hhub_2362 or age:AA314_06470 or rer:RER_51740 or bfz:BAU07_09060 or pfg:AB870_06345 or bgm:CAL15_21985 or mno:Mnod_3437 or azt:TSH58p_31900 or bfz:BAU07_16455 or bfz:BAU07_10885 or plw:D5F53_31075 or pao:Pat9b_3484 or zmi:ZCP4_0507 or bfz:BAU07_03095 or bfz:BAU07_09235 or bfz:BAU07_01175 | -
Beta-Ketoacyl-Acp Synthetase | Dodecanoyl-ACP + Malonyl-acyl-carrierprotein- <=> CO2 + 3-oxotetradecanoyl-acp + ACP | cytosol | 2.3.1.179, 2.3.1.180, 2.3.1.41 | fjo:Fjoh_4313 or bfz:BAU07_16460 or bfz:BAU07_16445 or aok:A3BBH6_12050 or dvn:HQ394_00695 or mum:FCL38_13010 or bfz:BAU07_18235 | -
3-Oxo-Meristoyl-[Acyl-Carrier Protein] Reductase | NADP + HMA <=> 3-oxotetradecanoyl-acp + NADPH | cytosol | 1.1.1.100, 2.3.1.85, 2.3.1.86 | mphl:MPHLCCUG_04234 or erf:FIU90_09085 or psub:Pelsub_P0924 or bfz:BAU07_10895 or bfz:BAU07_13805 or rch:RUM_12670 or bfm:BP422_23810 or bfz:BAU07_12805 or orm:HTY61_00400 or bfz:BAU07_18245 or ilo:IL1340 or tti:THITH_04725 or dwd:DSCW_59060 or eba:ebA5300 or bfz:BAU07_04200 or lcv:FBA2_05595 or bfz:BAU07_11020 or bfz:BAU07_12870 or sta:STHERM_c04220 or drc:G0Q07_19920 or bfz:BAU07_11205 or lagg:B0E33_08345 or hhb:Hhub_2362 or age:AA314_06470 or rer:RER_51740 or bfz:BAU07_09060 or pfg:AB870_06345 or bgm:CAL15_21985 or mno:Mnod_3437 or azt:TSH58p_31900 or bfz:BAU07_16455 or bfz:BAU07_10885 or plw:D5F53_31075 or pao:Pat9b_3484 or zmi:ZCP4_0507 or bfz:BAU07_03095 or bfz:BAU07_09235 or bfz:BAU07_01175 | -
3-oxo-octanoyl-[acyl-carrier protein] synthase | Hexanoyl-ACP + H+ + Malonyl-acyl-carrierprotein- <=> CO2 + 3-oxooctanoyl-acp + ACP | cytosol | 2.3.1.179, 2.3.1.180, 2.3.1.41 | fjo:Fjoh_4313 or bfz:BAU07_16460 or bfz:BAU07_16445 or aok:A3BBH6_12050 or dvn:HQ394_00695 or mum:FCL38_13010 or bfz:BAU07_18235 | -
(3R)-3-Hydroxyoctanoyl-[acyl-carrier-protein]:NADP+ oxidoreductase | NADP + (R)-3-Hydroxyoctanoyl-[acyl-carrier protein] <=> 3-oxooctanoyl-acp + NADPH + H+ | cytosol | 1.1.1.100, 2.3.1.85, 2.3.1.86 | mphl:MPHLCCUG_04234 or erf:FIU90_09085 or psub:Pelsub_P0924 or bfz:BAU07_10895 or bfz:BAU07_13805 or rch:RUM_12670 or bfm:BP422_23810 or bfz:BAU07_12805 or orm:HTY61_00400 or bfz:BAU07_18245 or ilo:IL1340 or tti:THITH_04725 or dwd:DSCW_59060 or eba:ebA5300 or bfz:BAU07_04200 or lcv:FBA2_05595 or bfz:BAU07_11020 or bfz:BAU07_12870 or sta:STHERM_c04220 or drc:G0Q07_19920 or bfz:BAU07_11205 or lagg:B0E33_08345 or hhb:Hhub_2362 or age:AA314_06470 or rer:RER_51740 or bfz:BAU07_09060 or pfg:AB870_06345 or bgm:CAL15_21985 or mno:Mnod_3437 or azt:TSH58p_31900 or bfz:BAU07_16455 or bfz:BAU07_10885 or plw:D5F53_31075 or pao:Pat9b_3484 or zmi:ZCP4_0507 or bfz:BAU07_03095 or bfz:BAU07_09235 or bfz:BAU07_01175 | -
Acetoacetyl-[Acyl-Carrier Protein] Synthase | Acetyl-ACP + Malonyl-acyl-carrierprotein- <=> CO2 + Acetoacetyl-ACP + ACP | cytosol | 2.3.1.179, 2.3.1.180, 2.3.1.41 | fjo:Fjoh_4313 or bfz:BAU07_16460 or bfz:BAU07_16445 or aok:A3BBH6_12050 or dvn:HQ394_00695 or mum:FCL38_13010 or bfz:BAU07_18235 | -
(3R)-3-Hydroxybutanoyl-[acyl-carrier protein]:NADP+ oxidoreductase | NADP + (R)-3-Hydroxybutanoyl-[acyl-carrier protein] <=> Acetoacetyl-ACP + NADPH | cytosol | 1.1.1.100, 2.3.1.85, 2.3.1.86 | mphl:MPHLCCUG_04234 or erf:FIU90_09085 or psub:Pelsub_P0924 or bfz:BAU07_10895 or bfz:BAU07_13805 or rch:RUM_12670 or bfm:BP422_23810 or bfz:BAU07_12805 or orm:HTY61_00400 or bfz:BAU07_18245 or ilo:IL1340 or tti:THITH_04725 or dwd:DSCW_59060 or eba:ebA5300 or bfz:BAU07_04200 or lcv:FBA2_05595 or bfz:BAU07_11020 or bfz:BAU07_12870 or sta:STHERM_c04220 or drc:G0Q07_19920 or bfz:BAU07_11205 or lagg:B0E33_08345 or hhb:Hhub_2362 or age:AA314_06470 or rer:RER_51740 or bfz:BAU07_09060 or pfg:AB870_06345 or bgm:CAL15_21985 or mno:Mnod_3437 or azt:TSH58p_31900 or bfz:BAU07_16455 or bfz:BAU07_10885 or plw:D5F53_31075 or pao:Pat9b_3484 or zmi:ZCP4_0507 or bfz:BAU07_03095 or bfz:BAU07_09235 or bfz:BAU07_01175 | -
3-oxo-dodecanoyl-[acyl-carrier protein] synthase | Decanoyl-ACP + Malonyl-acyl-carrierprotein- <=> CO2 + 3-oxododecanoyl-acp + ACP | cytosol | 2.3.1.179, 2.3.1.180, 2.3.1.41 | fjo:Fjoh_4313 or bfz:BAU07_16460 or bfz:BAU07_16445 or aok:A3BBH6_12050 or dvn:HQ394_00695 or mum:FCL38_13010 or bfz:BAU07_18235 | -
3-Oxo-Dodecanoyl-[Acyl-Carrier Protein] Reductase | NADP + D-3-Hydroxydodecanoyl-[acp] <=> 3-oxododecanoyl-acp + NADPH | cytosol | 1.1.1.100, 2.3.1.85, 2.3.1.86 | mphl:MPHLCCUG_04234 or erf:FIU90_09085 or psub:Pelsub_P0924 or bfz:BAU07_10895 or bfz:BAU07_13805 or rch:RUM_12670 or bfm:BP422_23810 or bfz:BAU07_12805 or orm:HTY61_00400 or bfz:BAU07_18245 or ilo:IL1340 or tti:THITH_04725 or dwd:DSCW_59060 or eba:ebA5300 or bfz:BAU07_04200 or lcv:FBA2_05595 or bfz:BAU07_11020 or bfz:BAU07_12870 or sta:STHERM_c04220 or drc:G0Q07_19920 or bfz:BAU07_11205 or lagg:B0E33_08345 or hhb:Hhub_2362 or age:AA314_06470 or rer:RER_51740 or bfz:BAU07_09060 or pfg:AB870_06345 or bgm:CAL15_21985 or mno:Mnod_3437 or azt:TSH58p_31900 or bfz:BAU07_16455 or bfz:BAU07_10885 or plw:D5F53_31075 or pao:Pat9b_3484 or zmi:ZCP4_0507 or bfz:BAU07_03095 or bfz:BAU07_09235 or bfz:BAU07_01175 | -
3-Oxoacyl-[Acyl-Carrier-Protein] Synthase Homolog | hexadecanoyl-acp + H+ + Malonyl-acyl-carrierprotein- <=> 3-Oxostearoyl-[acp] + CO2 + ACP | cytosol | 2.3.1.-, 2.3.1.179, 2.3.1.41 | fjo:Fjoh_4313 or bfz:BAU07_16460 or bfz:BAU07_16445 or aok:A3BBH6_12050 or dvn:HQ394_00695 or mum:FCL38_13010 or bfz:BAU07_18235 | -
Fatty-Acyl-Acp Hydrolase (N-C8:0) | H2O + Octanoyl-ACP <=> octanoate + H+ + ACP | cytosol | 3.1.2.-, 3.1.2.14 | non:NOS3756_58460 | -
Fatty-Acyl-Acp Hydrolase (N-C10:0) | H2O + Decanoyl-ACP <=> Decanoate + H+ + ACP | cytosol | 3.1.2.-, 3.1.2.14 | non:NOS3756_58460 | -
3.1.2.21-RXN | H2O + Dodecanoyl-ACP <=> ddca + H+ + ACP | cytosol | 3.1.2.14, 3.1.2.21 | non:NOS3756_58460 | -
FabD | H+ + Malonyl-CoA + ACP <=> CoA + Malonyl-acyl-carrierprotein- | cytosol | 2.3.1.39, 2.3.1.85, 2.3.1.86 | bfz:BAU07_16590 or bfz:BAU07_18250 | -
Fatty-Acid Synthase | D-3-Hydroxyhexanoyl-[acp] <=> (2E)-Hexenoyl-[acp] + H2O | cytosol | 2.3.1.85, 2.3.1.86, 4.2.1.58 | rgl:CS053_06415 or bfz:BAU07_15055 | -
Trans Hex-2-Enoyl-[Acp]-Reductase | NAD + Hexanoyl-ACP <=> NADH + H+ + (2E)-Hexenoyl-[acp] | cytosol | 1.3.1.9, 2.3.1.86 | bfz:BAU07_12575 or bfz:BAU07_22340 | -
Enoyl-[Acyl-Carrier-Protein] Reductase (Nadph) (N-C6:0) | NADPH + H+ + (2E)-Hexenoyl-[acp] <=> NADP + Hexanoyl-ACP | cytosol | 1.3.1.10, 1.3.1.39, 2.3.1.85 | bfz:BAU07_22340 | -
Fatty-Acid Synthase | (R)-3-Hydroxydecanoyl-[acyl-carrier protein] <=> (2E)-Decenoyl-[acp] + H2O + H+ | cytosol | 2.3.1.85, 2.3.1.86, 4.2.1.58 | rgl:CS053_06415 or bfz:BAU07_15055 | -
2enoyl-acp reductase (c10:0) | NAD + Decanoyl-ACP <=> NADH + 2 H+ + (2E)-Decenoyl-[acp] | cytosol | 1.3.1.9, 2.3.1.86 | bfz:BAU07_12575 or bfz:BAU07_22340 | -
Enoyl-[Acyl-Carrier-Protein] Reductase (Nadph) (N-C10:0) | NADPH + 2 H+ + (2E)-Decenoyl-[acp] <=> NADP + Decanoyl-ACP | cytosol | 1.3.1.10, 2.3.1.85 | bfz:BAU07_22340 | -
Crotonoyl-[Acyl-Carrier-Protein] Hydratase | (R)-3-Hydroxybutanoyl-[acyl-carrier protein] <=> But-2-enoyl-[acyl-carrier protein] + H2O | cytosol | 4.2.1.58 | rgl:CS053_06415 or bfz:BAU07_15055 | -
2enoyl-acp reductase (c4:0) | NAD + Butyryl-ACP <=> NADH + 2 H+ + But-2-enoyl-[acyl-carrier protein] | cytosol | 1.3.1.9, 2.3.1.86 | bfz:BAU07_12575 or bfz:BAU07_22340 | -
Enoyl-[Acyl-Carrier-Protein] Reductase (Nadph) (N-C4:0) | NADPH + 2 H+ + But-2-enoyl-[acyl-carrier protein] <=> NADP + Butyryl-ACP | cytosol | 1.3.1.10 | bfz:BAU07_22340 | -
Fatty-Acid Synthase | D-3-Hydroxydodecanoyl-[acp] <=> (2E)-Dodecenoyl-[acp] + H2O | cytosol | 2.3.1.85, 2.3.1.86, 4.2.1.58 | rgl:CS053_06415 or bfz:BAU07_15055 | -
Trans Dodec-2-Enoyl-[Acp] Reductase | NAD + Dodecanoyl-ACP <=> NADH + 2 H+ + (2E)-Dodecenoyl-[acp] | cytosol | 1.3.1.9, 2.3.1.86 | bfz:BAU07_12575 or bfz:BAU07_22340 | -
Enoyl-[Acyl-Carrier-Protein] Reductase (Nadph) (N-C12:0) | NADPH + 2 H+ + (2E)-Dodecenoyl-[acp] <=> NADP + Dodecanoyl-ACP | cytosol | 1.3.1.10, 1.3.1.39, 2.3.1.85 | bfz:BAU07_22340 | -
Fatty-Acid Synthase | HMA <=> (2E)-Tetradecenoyl-[acp] + H2O | cytosol | 2.3.1.85, 2.3.1.86, 4.2.1.59 | rgl:CS053_06415 or bfz:BAU07_15055 | -
C-acyltransferase(decarboxylating, oxoacyl- and enoyl-reducing) | NAD + Myristoyl-ACP <=> NADH + 2 H+ + (2E)-Tetradecenoyl-[acp] | cytosol | 1.3.1.9, 2.3.1.86 | bfz:BAU07_12575 or bfz:BAU07_22340 | -
C-acyltransferase(decarboxylating, oxoacyl- and enoyl-reducing and | NADP + Myristoyl-ACP <=> NADPH + 2 H+ + (2E)-Tetradecenoyl-[acp] | cytosol | 1.3.1.10, 2.3.1.85 | bfz:BAU07_22340 | -
Fatty-Acid Synthase | R-3-hydroxypalmitoyl-acyl-carrierprotein- + 2 H+ <=> (2E)-Hexadecenoyl-[acp] + H2O | cytosol | 2.3.1.85, 2.3.1.86, 4.2.1.61 | rgl:CS053_06415 or bfz:BAU07_15055 | -
2enoyl-acp reductase (c16:0) | NAD + hexadecanoyl-acp <=> NADH + H+ + (2E)-Hexadecenoyl-[acp] | cytosol | 1.3.1.9, 2.3.1.86 | bfz:BAU07_12575 or bfz:BAU07_22340 | -
Hexadecanoyl-[Acyl-Carrier Protein:Malonyl-Coa | NADPH + H+ + (2E)-Hexadecenoyl-[acp] <=> NADP + hexadecanoyl-acp | cytosol | 1.3.1.10, 2.3.1.85 | bfz:BAU07_22340 | -
ACCOACr | ATP + Acetyl-CoA + H2CO3 => Malonyl-CoA + ADP + Phosphate + H+ | cytosol | 6.4.1.2 | bfz:BAU07_22785 or bfz:BAU07_18320 or bfz:BAU07_22780 or bfz:BAU07_19230 or thg:TCELL_0933 | -

Genes: bfz:BAU07_19820, bbh:BN112_2778, bpe:BP0532, bfz:BAU07_12970, bfz:BAU07_06095, bfz:BAU07_01905, bfz:BAU07_13980, bfz:BAU07_24375, bgm:CAL15_20670, bxe:Bxe_C0867, bma:BMA1134, mpt:Mpe_A2687, fmo:C4N19_11830, stsi:A4E84_36495, rgl:CS053_06415, bfz:BAU07_15055, mphl:MPHLCCUG_04234, erf:FIU90_09085, psub:Pelsub_P0924, bfz:BAU07_10895, bfz:BAU07_13805, rch:RUM_12670, bfm:BP422_23810, bfz:BAU07_12805, orm:HTY61_00400, bfz:BAU07_18245, ilo:IL1340, tti:THITH_04725, dwd:DSCW_59060, eba:ebA5300, bfz:BAU07_04200, lcv:FBA2_05595, bfz:BAU07_11020, bfz:BAU07_12870, sta:STHERM_c04220, drc:G0Q07_19920, bfz:BAU07_11205, lagg:B0E33_08345, hhb:Hhub_2362, age:AA314_06470, rer:RER_51740, bfz:BAU07_09060, pfg:AB870_06345, bgm:CAL15_21985, mno:Mnod_3437, azt:TSH58p_31900, bfz:BAU07_16455, bfz:BAU07_10885, plw:D5F53_31075, pao:Pat9b_3484, zmi:ZCP4_0507, bfz:BAU07_03095, bfz:BAU07_09235, bfz:BAU07_01175, fjo:Fjoh_4313, bfz:BAU07_16460, bfz:BAU07_16445, aok:A3BBH6_12050, dvn:HQ394_00695, mum:FCL38_13010, bfz:BAU07_18235, bfz:BAU07_22785, bfz:BAU07_18320, bfz:BAU07_22780, bfz:BAU07_19230, thg:TCELL_0933, non:NOS3756_58460, bfz:BAU07_16590, bfz:BAU07_18250, bfz:BAU07_12575, bfz:BAU07_22340